Organism: Melghiribacillus thermohalophilus. Proteins placed by automatic annotation (unreviewed entries).

Member: UDP-N-acetylglucosamine diphosphorylase (EC 2.7.7.23); glucosamine-1-phosphate N-acetyltransferase (EC 2.3.1.157). Genes: glmU (EDD68_12324, A0A4V2V0T4)
  N-acetyl-alpha-D-glucosamine 1-phosphate + UTP + H(+) = UDP-N-acetyl-alpha-D-glucosamine + diphosphate [RHEA:13509]
  alpha-D-glucosamine 1-phosphate + acetyl-CoA = N-acetyl-alpha-D-glucosamine 1-phosphate + CoA + H(+) [RHEA:13725]

Pathway: LPS lipid A biosynthesis (bacterial outer membrane biogenesis) in Melghiribacillus thermohalophilus.
